One subsystem of AGORA2 Paeniclostridium sordellii R30684, a genome-scale metabolic model of Paeniclostridium sordellii R30684, version 2.01: 4 reactions and 5 genes.
Reactions are grouped by the subsystem they have in other AGORA2 strains.

1. Dimethylallyltranstransferase, EC 2.5.1.1
   Dimethylallyl diphosphate + Isopentenyl diphosphate → Geranyl diphosphate + Diphosphate  (cytoplasm)
   Genes: unknown genes and Paeniclostridium_sordellii_R30684__.RAST.CDS.2368

2. Geranyltranstransferase, EC 2.5.1.10
   Geranyl diphosphate + Isopentenyl diphosphate → Farnesyl diphosphate + Diphosphate  (cytoplasm)
   Genes: Paeniclostridium_sordellii_R30684__.RAST.CDS.2368 and unknown genes

3. Farnesyltranstransferase, EC 2.5.1.29
   Farnesyl diphosphate + Isopentenyl diphosphate → 2-trans,6-trans,10-trans-geranylgeranyl diphosphate(3-) + Diphosphate  (cytoplasm)
   Genes: Paeniclostridium_sordellii_R30684__.RAST.CDS.2669 or Paeniclostridium_sordellii_R30684__.RAST.CDS.2593

4. Farnesyltranstransferase (Trans, Trans, Cis-Geranylgeranyl Diphosphate-Generating), EC 2.5.1.-
   Farnesyl diphosphate + Isopentenyl diphosphate → Diphosphate + trans,trans,cis-Geranylgeranyl diphosphate  (cytoplasm)
   Genes: Paeniclostridium_sordellii_R30684__.RAST.CDS.2509 or Paeniclostridium_sordellii_R30684__.RAST.CDS.2796

Subsystem: Cholesterol metabolism